Arginine and proline metabolism - Secundilactobacillus malefermentans
KEGG pathway lmae00330
Organism: Secundilactobacillus malefermentans (Prokaryotes > Bacteria > Bacilli > Secundilactobacillus)
Derived from the reference map by orthology, which does not show that the pathway is active here.
Only part of this genome's gene assignments is listed here.
Class: Metabolism > Amino acid metabolism

[Proline biosynthesis, glutamate => proline (module M00015, complete in this genome)]
1. L-Glutamate => L-Glutamyl 5-phosphate. ATP + L-Glutamate <=> ADP + L-Glutamyl 5-phosphate (R00239, EC 2.7.2.11). Catalysed by glutamate 5-kinase: proB (FGL90_04865).
2. L-Glutamyl 5-phosphate => L-Glutamate 5-semialdehyde. L-Glutamate 5-semialdehyde + Orthophosphate + NADP+ <=> L-Glutamyl 5-phosphate + NADPH + H+ (R03313, EC 1.2.1.41). Catalysed by glutamate-5-semialdehyde dehydrogenase: FGL90_04870.
3. L-Glutamate 5-semialdehyde <=> (S)-1-Pyrroline-5-carboxylate. L-Glutamate 5-semialdehyde <=> (S)-1-Pyrroline-5-carboxylate + H2O (R03314). Non-enzymatic.
4. (S)-1-Pyrroline-5-carboxylate <=> L-Proline. L-Proline + NADP+ <=> (S)-1-Pyrroline-5-carboxylate + NADPH + H+ (R01251, EC 1.5.1.2). Catalysed by pyrroline-5-carboxylate reductase: proC (FGL90_07130).

[Further reactions]
- (S)-1-Pyrroline-5-carboxylate <=> L-Proline. L-Proline + NAD+ <=> (S)-1-Pyrroline-5-carboxylate + NADH + H+ (R01248, EC 1.5.1.2). Catalysed by pyrroline-5-carboxylate reductase: proC.
- 4-Guanidinobutanamide => 4-Guanidinobutanoate. 4-Guanidinobutanamide + H2O <=> 4-Guanidinobutanoate + Ammonia (R03180, EC 3.5.1.4). Catalysed by amidase: FGL90_00940.
- Creatinine => N-Methylhydantoin. Creatinine + H2O <=> N-Methylhydantoin + Ammonia (R02922, EC 3.5.4.21). Catalysed by cytosine/creatinine deaminase: codA (FGL90_05970).
- L-1-Pyrroline-3-hydroxy-5-carboxylate => Hydroxyproline. Hydroxyproline + NAD+ <=> L-1-Pyrroline-3-hydroxy-5-carboxylate + NADH + H+ (R03291, EC 1.5.1.2). Catalysed by pyrroline-5-carboxylate reductase: proC.
- L-1-Pyrroline-3-hydroxy-5-carboxylate => Hydroxyproline. Hydroxyproline + NADP+ <=> L-1-Pyrroline-3-hydroxy-5-carboxylate + NADPH + H+ (R03293, EC 1.5.1.2). Catalysed by pyrroline-5-carboxylate reductase: proC.
- Peptide => L-Proline. Peptide + H2O <=> L-Proline + Peptide (R00135, EC 3.4.11.5). Catalysed by proline iminopeptidase: FGL90_02490, FGL90_04500.

[Modules complete in this genome]
- Proline biosynthesis, glutamate => proline (M00015)
